One subsystem of AGORA2 Acetanaerobacterium elongatum CGMCC 1 5012, a genome-scale metabolic model of Acetanaerobacterium elongatum CGMCC 1 5012, version 2.01: 10 reactions and 11 genes.

reaction | equation | compartment | EC | gene rule | PMID
L-arabinitol:NADP oxidoreductase | L-arabinitol + NADP+ <=> L-arabinose + H+ + NADPH | cytosol | 1.1.1.21 | BLR50_RS02730 | -
L-arabinose isomerase | L-arabinose <=> L-Ribulose | cytosol | 5.3.1.4 | BLR50_RS10220 | -
glucuronate isomerase (D-glucuronate) | D-glucuronate <=> D-Fructuronate | cytosol | 5.3.1.12 | BLR50_RS09155 or BLR50_RS10650 | -
Mannonate oxidoreductase | D-Mannonate + NAD+ <=> D-Fructuronate + H+ + NADH | cytosol | 1.1.1.57 | BLR50_RS09100 | -
glucuronate isomerase (D-galacturonate) | D-Galacturonate <=> D-Tagaturonate | cytosol | 5.3.1.12 | BLR50_RS10650 or BLR50_RS09155 | -
tagaturonate reductase | D-Altronate + NAD+ <=> H+ + NADH + D-Tagaturonate | cytosol | 1.1.1.58 | BLR50_RS10645 | -
D-mannonate hydrolyase | D-Mannonate => 2-Dehydro-3-deoxy-D-gluconate + H2O | cytosol | 4.2.1.8 | BLR50_RS09105 | -
2-dehydro-3-deoxygluconokinase | 2-Dehydro-3-deoxy-D-gluconate + ATP => 2-Dehydro-3-deoxy-D-gluconate 6-phosphate + ADP + H+ | cytosol | 2.7.1.178, 2.7.1.45 | BLR50_RS09165 or BLR50_RS10655 | -
L-ribulose-phosphate 4-epimerase | L-Ribulose 5-phosphate <=> D-xylulose 5-phosphate(2-) | cytosol | 5.1.3.4 | BLR50_RS10225 | -
xylose isomerase | aldehydo-D-xylose <=> D-xylulose | cytosol | 5.3.1.5 | BLR50_RS02255 | -

Subsystem: Pentose and glucuronate interconversions